UMP biosynthesis via salvage pathway in Beauveria brongniartii RCEF 3172

Class: Pyrimidine metabolism. Proteins placed by automatic annotation (unreviewed entries).

Member: phosphoribulokinase (EC 2.7.1.19). Genes: BBO_00769 (A0A167JVC5)
  D-ribulose 5-phosphate + ATP = D-ribulose 1,5-bisphosphate + ADP + H(+) [RHEA:19365]
